MapMan bin: Secondary metabolism > terpenoids > mevalonate pathway > 3-hydroxy-3-methylglutaryl-CoA synthase
Species: Salvia bowleyana
Database: MapMan bin assignment (PLAZA 5.0)
Identifier: 9.1.1.2
Parent bin: Secondary metabolism > terpenoids > mevalonate pathway

Genes assigned to this bin (1):
- SalBow6G2135
